Organism: Solanum tuberosum
Source: MapMan bin assignment (PLAZA 5.0)

Genes assigned to this bin (1):
- LOC102590437 (microtubule-associated protein TORTIFOLIA1)

MapMan bin: Cytoskeleton organisation > microtubular network > microtubule dynamics > microtubule growth pause state regulator (SPR2)
Identifier: 20.1.5.3
Parent bin: Cytoskeleton organisation > microtubular network > microtubule dynamics
